Solute transport > carrier-mediated transport > BART superfamily > AEC family
Glycine max, MapMan bin assignment (PLAZA 5.0)

Identifier: 24.2.5.2
Parent bin: Solute transport > carrier-mediated transport > BART superfamily
Child terms with annotated genes: Solute transport > carrier-mediated transport > BART superfamily > AEC family > auxin efflux transporter (PIN) (24); Solute transport > carrier-mediated transport > BART superfamily > AEC family > auxin transporter (PILS) (20)

Solute transport > carrier-mediated transport > BART superfamily > AEC family > auxin efflux transporter (PIN) (24):
Glyma.09G061750 LOC100779697 LOC100781239 LOC100784879 LOC100788935 LOC100789817 LOC100795531 LOC100801456 LOC100802041 LOC100820506 LOC106794621 PIN1A PIN1B PIN1C PIN2A PIN2B PIN3A PIN3B PIN3C PIN3D PIN5A PIN6A PIN6B PIN9C

Solute transport > carrier-mediated transport > BART superfamily > AEC family > auxin transporter (PILS) (20):
Glyma.10G189100, Glyma.16G115000, Glyma.16G115566, LOC100785182, LOC100785791, LOC100786253, LOC100787850, LOC100791609, LOC100792072, LOC100795484, LOC100797947, LOC100804439, LOC100807081, LOC100807965, LOC100808177, LOC100809659, LOC100810166, LOC100816995, LOC100817605, LOC100819622
